Organism: Haloferax marisrubri. Proteins placed by automatic annotation (unreviewed entries).

Sub-pathway: L-valine from pyruvate
Step 1 of 4: acetolactate synthase (EC 2.2.1.6). Genes: ilvB (AUR65_014510, A0A2P4NP91)
  2 pyruvate + H(+) = (2S)-2-acetolactate + CO2 [RHEA:25249]
Step 2 of 4: ketol-acid reductoisomerase (NADP(+)) (EC 1.1.1.86); ketol-acid reductoisomerase [NAD(P)(+)] (EC 1.1.1.383); ketol-acid reductoisomerase (NAD(+)) (EC 1.1.1.382). Genes: ilvC (AUR65_014500, A0A2P4NPC7)
  (2R)-2,3-dihydroxy-3-methylbutanoate + NADP(+) = (2S)-2-acetolactate + NADPH + H(+) [RHEA:22068]
  (2R,3R)-2,3-dihydroxy-3-methylpentanoate + NADP(+) = (S)-2-ethyl-2-hydroxy-3-oxobutanoate + NADPH + H(+) [RHEA:13493]
  (2R)-2,3-dihydroxy-3-methylbutanoate + NAD(+) = (2S)-2-acetolactate + NADH + H(+) [RHEA:30627]
Step 3 of 4: dihydroxy-acid dehydratase (EC 4.2.1.9). Genes: ilvD (AUR65_005725, A0A2P4NTT7)
  (2R)-2,3-dihydroxy-3-methylbutanoate = 3-methyl-2-oxobutanoate + H2O [RHEA:24809]
  (2R,3R)-2,3-dihydroxy-3-methylpentanoate = (S)-3-methyl-2-oxopentanoate + H2O [RHEA:27694]
Step 4 of 4: branched-chain-amino-acid transaminase (EC 2.6.1.42). Genes: ilvE (AUR65_002525, A0A2P4NUD9)
  L-leucine + 2-oxoglutarate = 4-methyl-2-oxopentanoate + L-glutamate [RHEA:18321]
  L-valine + 2-oxoglutarate = 3-methyl-2-oxobutanoate + L-glutamate [RHEA:24813]
  L-isoleucine + 2-oxoglutarate = (S)-3-methyl-2-oxopentanoate + L-glutamate [RHEA:24801]

Not placed at a step:
Other members. Genes: AUR65_014505 (A0A2P4NP62)

Pathway: L-valine biosynthesis (amino-acid biosynthesis) in Haloferax marisrubri.
